Organism: Solanum lycopersicum
Source: MapMan bin assignment (PLAZA 5.0)

Genes assigned to this bin (4):
EBF2, LOC101253906, EBF1, LOC101248690

MapMan bin: Phytohormone action > ethylene > perception and signal transduction > EIN3-substrate-adaptor of SCF ubiquitin protein ligase complex (EBF)
Identifier: 11.5.2.9
Parent bin: Phytohormone action > ethylene > perception and signal transduction
